Lipid metabolism > sphingolipid biosynthesis > serine C-palmitoyltransferase regulator (ORM)
Punica granatum, MapMan bin assignment (PLAZA 5.0)

Identifier: 5.4.2
Parent bin: Lipid metabolism > sphingolipid biosynthesis

Genes assigned to this bin (2):
- PGR042G1783
- PGR031G3802
